Gut microbiome atlas model msp_1867: Exchange and demand reactions
Organism: unclassified Anaeroplasmataceae (metagenomic species pangenome msp_1867)
124 reactions.

Boundary reactions, boundary, both ways: Cl-; Cu2+; Mg; Ca2+; H2O; H2; Fe2+; fe3; L-Alanine; L-Arginine; L-Asparagine; L-Aspartate; L-Cysteine; L-Glutamate; L-Glutamine; L-Histidine; L-Isoleucine; L-Leucine; L-Lysine; L-Methionine; L-Phenylalanine; L-Threonine; L-Tryptophan; L-Tyrosine; L-Valine; Glycine; L-Proline; Mn2+; Co2+; Folate; H+; Zn2+; L-Serine.
Boundary reactions, boundary, closed by default: Sulfate; NH3; Nitrite; O2; H2S; Amylotriose; BIOT; Cytidine; Cytosine; D-Alanine; Deoxyguanosine; Deoxyinosine; Deoxyuridine; Glycerol; GSH; Guanine; Homocysteine; L-Inositol; PPi; XAN; 5'-Deoxyadenosine; Cys-Gly; Glycolaldehyde; Maltohexaose; Methanol; N-Acetyl-D-glucosamine; Putrescine; Sorbitol; Spermidine; Taurine; Thiamin; Adenine; Nicotinamide; 4-Hydroxybenzoate; D-Glutamate; N-Acetyl-D-mannosamine; Siroheme; Menaquinone 7; 2-Demethylmenaquinone 8; Menaquinone 8; Ubiquinone-8; Neu5Ac; Nicotinamide ribonucleotide; 1,2-Diacyl-sn-glycerol dioctadecanoyl; L-Fucose; Amylose; Melitose; H2O2; Sulfite.
Boundary reactions, boundary, leaves the system: Biomass; Butyrate; D-Lactate; Ethanol; Formate; Propionate; CO2; Acetate; Succinate; Acetaldehyde; Choline; Acetoacetate; Formaldehyde; Fumarate; Isovaleric acid.
Boundary reactions, boundary, enters the system: Phosphate; D-Glucose; Adenosine; AMP; Deoxyadenosine; Deoxycytidine; D-Ribose; Heme; HYXN; Inosine; LACT; Maltose; Niacin; Pyridoxal; Riboflavin; Sucrose; Thymidine; Thyminose; Uracil; Uridine; PAN; D-Fructose; D-Mannose; L-Rhamnose; beta D-Galactose; Starch; Melibiose.